Pathway: Thiamine metabolism - Treponema denticola
KEGG pathway tde00730
Organism: Treponema denticola (Prokaryotes > Bacteria > Spirochaetota > Treponema)
Genes are placed on KEGG's reference pathway by orthology. The organism may not use every step.
Class: Metabolism > Metabolism of cofactors and vitamins

[Reactions]
Adenylyl-[sulfur-carrier protein] => Thiocarboxy-[sulfur-carrier protein]. [Enzyme]-S-sulfanylcysteine + Adenylyl-[sulfur-carrier protein] + Reduced acceptor <=> AMP + Thiocarboxy-[sulfur-carrier protein] + [Enzyme]-cysteine + Acceptor (R07461, EC 2.8.1.4). Catalysed by tRNA uracil 4-sulfurtransferase: thiI (TDE_2568).
Thiamin monophosphate => Thiamine. Thiamin monophosphate + H2O <=> Thiamine + Orthophosphate (R02135, EC 3.1.3.100). Catalysed by ribosome biogenesis GTPase / thiamine phosphate phosphatase: yjeQ (TDE_1449), TDE_2727.
Thiamin diphosphate => Thiamin monophosphate. Thiamin diphosphate + H2O <=> Thiamin monophosphate + Orthophosphate (R00615, EC 3.6.1.-). Catalysed by ribosome biogenesis GTPase / thiamine phosphate phosphatase: yjeQ, TDE_2727.
Thiamin diphosphate => Thiamin triphosphate. Thiamin diphosphate + ADP <=> Thiamin triphosphate + AMP (R11319, EC 2.7.4.3). Catalysed by adenylate kinase: adk (TDE_1112).
D-Glyceraldehyde 3-phosphate + Pyruvate => 1-Deoxy-D-xylulose 5-phosphate. Pyruvate + D-Glyceraldehyde 3-phosphate <=> 1-Deoxy-D-xylulose 5-phosphate + CO2 (R05636, EC 2.2.1.7). Catalysed by 1-deoxy-D-xylulose-5-phosphate synthase: dxs (TDE_1910).
[Enzyme]-cysteine + L-Cysteine => [Enzyme]-S-sulfanylcysteine. [Enzyme]-cysteine + L-Cysteine <=> [Enzyme]-S-sulfanylcysteine + L-Alanine (R07460, EC 2.8.1.7). Catalysed by cysteine desulfurase: TDE_0103.
